EMBL GEMs Capnocytophaga haemolytica CCUG 32990: Aromatic Compound degradation
Organism: Capnocytophaga haemolytica CCUG 32990
5 reactions and 1 gene.
The model file names no subsystems; reactions are grouped by the subsystem or pathway that their identifiers have in BiGG, VMH, KEGG or MetaCyc, so a group may be only a fragment of its pathway.

1. Benzyl alcohol dehydrogenase, EC 1.1.1.90
   Nicotinamide adenine dinucleotide + Benzyl alcohol ⇌ H+ + Nicotinamide adenine dinucleotide - reduced + Benzaldehyde  (cytosol)

2. Benzaldehyde dehydrogenase, EC 1.2.1.29
   H2O + Nicotinamide adenine dinucleotide + Benzaldehyde → 2 H+ + Nicotinamide adenine dinucleotide - reduced + Benzoate  (cytosol)

3. Succinyl:benzoate CoA transferase
   4 H+ + Succinyl-CoA + Benzoate ⇌ Succinate + Benzoyl-CoA  (cytosol)
   Genes: WP_066430352.1

4. Succinyl:4-hydroxybenzoate CoA transferase
   4-Hydroxybenzoate + Succinyl-CoA ⇌ Succinate + 4 hydroxybenoyl CoA  (cytosol)
   Genes: WP_066430352.1

5. 4-hydroxybenzoylCoA reducatse
   6 H+ + 4 hydroxybenoyl CoA + Ferredoxin (reduced form 4:2) → H2O + Benzoyl-CoA + Ferredoxin (oxidized form 4:2)  (cytosol)